Organism: Carica papaya
Source: MapMan bin assignment (PLAZA 5.0)

Component PSF1 (1):
Cpa.g.sc10.228

Component PSF3 (1):
Cpa.g.sc19.176

Component SLD5 (1):
Cpa.g.sc9.42

MapMan bin: Cell cycle organisation > DNA replication > initiation > GINS DNA replication fork maintenance complex
Identifier: 13.2.2.5
Parent bin: Cell cycle organisation > DNA replication > initiation
Child terms with annotated genes: Cell cycle organisation > DNA replication > initiation > GINS DNA replication fork maintenance complex > component PSF1 (1); Cell cycle organisation > DNA replication > initiation > GINS DNA replication fork maintenance complex > component PSF3 (1); Cell cycle organisation > DNA replication > initiation > GINS DNA replication fork maintenance complex > component SLD5 (1)
